Cell cycle organisation > DNA replication > preinitiation > MCM replicative DNA helicase complex > component MCM5
Sequoiadendron giganteum, MapMan bin assignment (PLAZA 5.0)

Identifier: 13.2.1.2.4
Parent bin: Cell cycle organisation > DNA replication > preinitiation > MCM replicative DNA helicase complex

Genes assigned to this bin (1):
- SEGI_11719
